Organism: Diceros bicornis minor. Proteins placed by automatic annotation (unreviewed entries).

Sub-pathway: 5-aminolevulinate from glycine
Step 1 of 1: 5-aminolevulinate synthase (EC 2.3.1.37). Genes: HPG69_015570 (A0A7J7E774)
  succinyl-CoA + glycine + H(+) = 5-aminolevulinate + CO2 + CoA [RHEA:12921]

Sub-pathway: coproporphyrinogen-III from 5-aminolevulinate
Step 1 of 4: porphobilinogen synthase (EC 4.2.1.24). Genes: HPG69_013508 (A0A7J7EPE3)
  2 5-aminolevulinate = porphobilinogen + 2 H2O + H(+) [RHEA:24064]
Step 3 of 4: uroporphyrinogen-III synthase (EC 4.2.1.75). Genes: HPG69_006910 (A0A7J7F367)
  hydroxymethylbilane = uroporphyrinogen III + H2O [RHEA:18965]
Step 4 of 4: uroporphyrinogen decarboxylase (EC 4.1.1.37). Genes: HPG69_012326 (A0A7J7F6D9)
  uroporphyrinogen III + 4 H(+) = coproporphyrinogen III + 4 CO2 [RHEA:19865]
  uroporphyrinogen I + 4 H(+) = coproporphyrinogen I + 4 CO2 [RHEA:31239]

Sub-pathway: protoporphyrinogen-IX from coproporphyrinogen-III (O2 route)
Step 1 of 1: coproporphyrinogen oxidase (EC 1.3.3.3). Genes: HPG69_010326 (A0A7J7F7H0)
  coproporphyrinogen III + O2 + 2 H(+) = protoporphyrinogen IX + 2 CO2 + 2 H2O [RHEA:18257]

Pathway: protoporphyrin-IX biosynthesis (porphyrin-containing compound metabolism) in Diceros bicornis minor.
